# Arginine and proline metabolism - Parageobacillus caldoxylosilyticus
KEGG pathway pcal00330
Organism: Parageobacillus caldoxylosilyticus (Prokaryotes > Bacteria > Bacilli > Parageobacillus)
Genes are placed on KEGG's reference pathway by orthology. The organism may not use every step.
Class: Metabolism > Amino acid metabolism

[Polyamine biosynthesis, arginine => agmatine => putrescine => spermidine (module M00133, complete in this genome)]
1. L-Arginine => Agmatine. L-Arginine <=> Agmatine + CO2 (R00566, EC 4.1.1.19). Catalysed by arginine decarboxylase: speA_1 (BV455_00801).
2. Agmatine => Putrescine. Agmatine + H2O <=> Putrescine + Urea (R01157, EC 3.5.3.11). Catalysed by agmatinase: speB (BV455_01893), gbh (BV455_03613).
3. New starting compound: S-Adenosyl-L-methionine => S-Adenosylmethioninamine. S-Adenosyl-L-methionine + H+ <=> S-Adenosylmethioninamine + CO2 (R00178, EC 4.1.1.50). Catalysed by S-adenosylmethionine decarboxylase: speH_1 (BV455_02605), speH_2 (BV455_03932).
4. S-Adenosylmethioninamine + Putrescine => Spermidine. S-Adenosylmethioninamine + Putrescine <=> 5'-Methylthioadenosine + Spermidine (R01920, EC 2.5.1.16). Catalysed by spermidine synthase: speE_1 (BV455_01892), speE_2 (BV455_02249), speE_3 (BV455_02250), speE_4 (BV455_03802), speE_5 (BV455_03933).

[Proline metabolism (module M00972, complete in this genome)]
1. L-Ornithine <=> L-Glutamate 5-semialdehyde. L-Ornithine + 2-Oxoglutarate <=> L-Glutamate 5-semialdehyde + L-Glutamate (R00667, EC 2.6.1.13). Catalysed by ornithine--oxo-acid transaminase: rocD (BV455_01058).
2. L-Glutamate 5-semialdehyde <=> (S)-1-Pyrroline-5-carboxylate. L-Glutamate 5-semialdehyde <=> (S)-1-Pyrroline-5-carboxylate + H2O (R03314). Non-enzymatic.
3. (S)-1-Pyrroline-5-carboxylate <=> L-Proline. L-Proline + NAD+ <=> (S)-1-Pyrroline-5-carboxylate + NADH + H+ (R01248, EC 1.5.1.2). Catalysed by pyrroline-5-carboxylate reductase: proC_2 (BV455_03076). Alternatively: L-Proline + NADP+ <=> (S)-1-Pyrroline-5-carboxylate + NADPH + H+ (R01251, EC 1.5.1.2). Catalysed by pyrroline-5-carboxylate reductase: proC_2.
4. L-Proline => (S)-1-Pyrroline-5-carboxylate. L-Proline + Quinone <=> (S)-1-Pyrroline-5-carboxylate + Hydroquinone (R01253, EC 1.5.5.2). Catalysed by proline dehydrogenase: fadM (BV455_02306).

[Proline biosynthesis, glutamate => proline (module M00015, complete in this genome)]
1. L-Glutamate => L-Glutamyl 5-phosphate. ATP + L-Glutamate <=> ADP + L-Glutamyl 5-phosphate (R00239, EC 2.7.2.11). Catalysed by glutamate 5-kinase: proB (BV455_03355).
2. L-Glutamyl 5-phosphate => L-Glutamate 5-semialdehyde. L-Glutamate 5-semialdehyde + Orthophosphate + NADP+ <=> L-Glutamyl 5-phosphate + NADPH + H+ (R03313, EC 1.2.1.41). Catalysed by glutamate-5-semialdehyde dehydrogenase: proA (BV455_03354).
3. L-Glutamate 5-semialdehyde <=> (S)-1-Pyrroline-5-carboxylate. L-Glutamate 5-semialdehyde <=> (S)-1-Pyrroline-5-carboxylate + H2O (R03314). Non-enzymatic.
4. (S)-1-Pyrroline-5-carboxylate <=> L-Proline. Reaction R01251 (proC_2), as in step 3 of module M00972.

[GABA biosynthesis, eukaryotes, putrescine => GABA (module M00135, partly present)]
1. Putrescine => N-Acetylputrescine. Reaction R01156. No gene is listed for this step.
2. N-Acetylputrescine => N4-Acetylaminobutanal. N-Acetylputrescine + H2O + Oxygen <=> N4-Acetylaminobutanal + Ammonia + Hydrogen peroxide (R04025, EC 1.4.3.4). Catalysed by monoamine oxidase: rebO (BV455_02448).
3. N4-Acetylaminobutanal => 4-Acetamidobutanoate. N4-Acetylaminobutanal + NAD+ + H2O <=> 4-Acetamidobutanoate + NADH + H+ (R05050, EC 1.2.1.3). Catalysed by aldehyde dehydrogenase (NAD+): gbsA_1 (BV455_03359), betB (BV455_03369), aldY (BV455_03750).
4. 4-Acetamidobutanoate => 4-Aminobutanoate. Reaction R01987. No gene is listed for this step.

[Further reactions]
- L-Glutamate 5-semialdehyde => L-Glutamate. L-Glutamate 5-semialdehyde + NADP+ + H2O <=> L-Glutamate + NADPH + H+ (R13148, EC 1.2.1.88). Catalysed by 1-pyrroline-5-carboxylate dehydrogenase: rocA1 (BV455_01446).
- L-Arginine => L-Ornithine. L-Arginine + H2O <=> L-Ornithine + Urea (R00551, EC 3.5.3.1). Catalysed by arginase: rocF (BV455_01576).
- 4-Guanidinobutanamide => 4-Guanidinobutanoate. 4-Guanidinobutanamide + H2O <=> 4-Guanidinobutanoate + Ammonia (R03180, EC 3.5.1.4). Catalysed by amidase: fmdA (BV455_03139), BV455_03385.
- 4-Aminobutyraldehyde => 4-Aminobutanoate. 4-Aminobutyraldehyde + NADP+ + H2O <=> 4-Aminobutanoate + NADPH + H+ (R01986, EC 1.2.1.3). Catalysed by aldehyde dehydrogenase (NAD+): gbsA_1, betB, aldY.
- 4-Aminobutyraldehyde => 4-Aminobutanoate. 4-Aminobutyraldehyde + NAD+ + H2O <=> 4-Aminobutanoate + NADH + H+ (R02549, EC 1.2.1.3). Catalysed by aldehyde dehydrogenase (NAD+): gbsA_1, betB, aldY.
- Creatinine <=> Creatine. Creatinine + H2O <=> Creatine (R01884, EC 3.5.2.10). Catalysed by creatinine amidohydrolase: crnA_1 (BV455_00342), crnA_2 (BV455_00451).
- L-Glutamate 5-semialdehyde => L-Glutamate. L-Glutamate 5-semialdehyde + NAD+ + H2O <=> L-Glutamate + NADH + H+ (R00245, EC 1.2.1.88). Catalysed by 1-pyrroline-5-carboxylate dehydrogenase: rocA1.
- (S)-1-Pyrroline-5-carboxylate => L-Glutamate. (S)-1-Pyrroline-5-carboxylate + NAD+ + 2 H2O <=> L-Glutamate + NADH + H+ (R00707, EC 1.2.1.88). Catalysed by 1-pyrroline-5-carboxylate dehydrogenase: rocA1.
- L-1-Pyrroline-3-hydroxy-5-carboxylate => Hydroxyproline. Hydroxyproline + NAD+ <=> L-1-Pyrroline-3-hydroxy-5-carboxylate + NADH + H+ (R03291, EC 1.5.1.2). Catalysed by pyrroline-5-carboxylate reductase: proC_2.
- L-1-Pyrroline-3-hydroxy-5-carboxylate => Hydroxyproline. Hydroxyproline + NADP+ <=> L-1-Pyrroline-3-hydroxy-5-carboxylate + NADPH + H+ (R03293, EC 1.5.1.2). Catalysed by pyrroline-5-carboxylate reductase: proC_2.
- L-4-Hydroxyglutamate semialdehyde => L-erythro-4-Hydroxyglutamate. L-erythro-4-Hydroxyglutamate + NADH + H+ <=> L-4-Hydroxyglutamate semialdehyde + NAD+ + H2O (R05051, EC 1.2.1.88). Catalysed by 1-pyrroline-5-carboxylate dehydrogenase: rocA1.
- L-erythro-4-Hydroxyglutamate => (4R)-4-Hydroxy-2-oxoglutarate. L-erythro-4-Hydroxyglutamate + 2-Oxoglutarate <=> (4R)-4-Hydroxy-2-oxoglutarate + L-Glutamate (R05052, EC 2.6.1.1). Catalysed by aspartate aminotransferase: BV455_03241.
- L-erythro-4-Hydroxyglutamate => (4R)-4-Hydroxy-2-oxoglutarate. D-Aspartate + (4R)-4-Hydroxy-2-oxoglutarate <=> Oxaloacetate + L-erythro-4-Hydroxyglutamate (R05053, EC 2.6.1.21). Catalysed by D-alanine transaminase: dat_1 (BV455_01084).
- L-1-Pyrroline-3-hydroxy-5-carboxylate => L-erythro-4-Hydroxyglutamate. L-1-Pyrroline-3-hydroxy-5-carboxylate + NAD+ + 2 H2O <=> L-erythro-4-Hydroxyglutamate + NADH + H+ (R04444, EC 1.2.1.88). Catalysed by 1-pyrroline-5-carboxylate dehydrogenase: rocA1.
- L-1-Pyrroline-3-hydroxy-5-carboxylate => L-erythro-4-Hydroxyglutamate. L-1-Pyrroline-3-hydroxy-5-carboxylate + NADP+ + 2 H2O <=> L-erythro-4-Hydroxyglutamate + NADPH + H+ (R04445, EC 1.2.1.88). Catalysed by 1-pyrroline-5-carboxylate dehydrogenase: rocA1.

[Modules complete in this genome]
- Polyamine biosynthesis, arginine => agmatine => putrescine => spermidine (M00133)
- Proline biosynthesis, glutamate => proline (M00015)
- Proline degradation, proline => glutamate (M00970)
- Proline metabolism (M00972)
